Organism: Desulforamulus putei DSM 12395. Proteins placed by automatic annotation (unreviewed entries).

Sub-pathway: chorismate from D-erythrose 4-phosphate and phosphoenolpyruvate
Step 2 of 7: 3-dehydroquinate synthase (EC 4.2.3.4). Genes: aroB (SAMN02745133_00766, A0A1M4UUI8)
  7-phospho-2-dehydro-3-deoxy-D-arabino-heptonate = 3-dehydroquinate + phosphate [RHEA:21968]
Step 3 of 7: 3-dehydroquinate dehydratase (EC 4.2.1.10). Genes: aroQ (SAMN02745133_00797, A0A1M4UYA4)
  3-dehydroquinate = 3-dehydroshikimate + H2O [RHEA:21096]
Step 4 of 7: shikimate dehydrogenase (NADP(+)) (EC 1.1.1.25). Genes: aroE (SAMN02745133_00763, A0A1M4UU64)
  shikimate + NADP(+) = 3-dehydroshikimate + NADPH + H(+) [RHEA:17737]
Step 5 of 7: shikimate kinase (EC 2.7.1.71). Genes: aroK (SAMN02745133_00765, A0A1M4UUE8)
  shikimate + ATP = 3-phosphoshikimate + ADP + H(+) [RHEA:13121]
Step 6 of 7: 3-phosphoshikimate 1-carboxyvinyltransferase (EC 2.5.1.19). Genes: aroA (SAMN02745133_01685, A0A1M4YD61)
  3-phosphoshikimate + phosphoenolpyruvate = 5-O-(1-carboxyvinyl)-3-phosphoshikimate + phosphate [RHEA:21256]
Step 7 of 7: chorismate synthase (EC 4.2.3.5). Genes: aroC (SAMN02745133_00764, A0A1M4UUI4)
  5-O-(1-carboxyvinyl)-3-phosphoshikimate = chorismate + phosphate [RHEA:21020]

Pathway: chorismate biosynthesis (metabolic intermediate biosynthesis) in Desulforamulus putei DSM 12395.
